# Thiamine metabolism - Nocardia terpenica
KEGG pathway ntp00730
Organism: Nocardia terpenica (Prokaryotes > Bacteria > Actinomycetota > Nocardia)
Projected from a reference pathway through KEGG orthologs, so not all of it need apply to this organism.
Class: Metabolism > Metabolism of cofactors and vitamins

Thiamine biosynthesis, prokaryotes, AIR (+ DXP/glycine) => TMP/TPP (module M00895, partly present):
1. Sulfur-carrier protein => Adenylyl-[sulfur-carrier protein]. Reaction R07459. No gene is listed for this step.
2. Adenylyl-[sulfur-carrier protein] => Thiocarboxy-[sulfur-carrier protein]. Reaction R07461. No gene is listed for this step.
3. New starting compound: Glycine => Iminoglycine. Glycine + Oxygen <=> Iminoglycine + Hydrogen peroxide (R07463, EC 1.4.3.19). Catalysed by glycine oxidase: thiO (CRH09_37735).
4. 1-Deoxy-D-xylulose 5-phosphate + Iminoglycine + Thiocarboxy-[sulfur-carrier protein] => 2-[(2R,5Z)-2-Carboxy-4-methylthiazol-5(2H)-ylidene]ethyl phosphate. 1-Deoxy-D-xylulose 5-phosphate + Iminoglycine + Thiocarboxy-[sulfur-carrier protein] <=> 2-[(2R,5Z)-2-Carboxy-4-methylthiazol-5(2H)-ylidene]ethyl phosphate + Sulfur-carrier protein + 2 H2O (R10247, EC 2.8.1.10). Catalysed by thiazole synthase: thiG (CRH09_37725).
5. 2-[(2R,5Z)-2-Carboxy-4-methylthiazol-5(2H)-ylidene]ethyl phosphate => 2-(2-Carboxy-4-methylthiazol-5-yl)ethyl phosphate. Reaction R09977. No gene is listed for this step.
6. New starting compound: Aminoimidazole ribotide => 4-Amino-2-methyl-5-(phosphooxymethyl)pyrimidine. Aminoimidazole ribotide + S-Adenosyl-L-methionine <=> 4-Amino-2-methyl-5-(phosphooxymethyl)pyrimidine + 5'-Deoxyadenosine + L-Methionine + Formate + CO (R03472, EC 4.1.99.17). Catalysed by phosphomethylpyrimidine synthase: CRH09_14555, CRH09_37650.
7. 4-Amino-2-methyl-5-(phosphooxymethyl)pyrimidine => 4-Amino-5-hydroxymethyl-2-methylpyrimidine diphosphate. ATP + 4-Amino-2-methyl-5-(phosphooxymethyl)pyrimidine <=> ADP + 4-Amino-5-hydroxymethyl-2-methylpyrimidine diphosphate (R04509, EC 2.7.4.7). Catalysed by hydroxymethylpyrimidine/phosphomethylpyrimidine kinase: thiD (CRH09_37660).
8. 4-Amino-5-hydroxymethyl-2-methylpyrimidine diphosphate + 2-(2-Carboxy-4-methylthiazol-5-yl)ethyl phosphate => Thiamin monophosphate. 4-Amino-5-hydroxymethyl-2-methylpyrimidine diphosphate + 2-(2-Carboxy-4-methylthiazol-5-yl)ethyl phosphate <=> Thiamin monophosphate + Diphosphate + CO2 (R10712, EC 2.5.1.3). Catalysed by thiamine-phosphate pyrophosphorylase: CRH09_37740.
9. Thiamin monophosphate => Thiamin diphosphate. ATP + Thiamin monophosphate <=> ADP + Thiamin diphosphate (R00617, EC 2.7.4.16). Catalysed by thiamine-monophosphate kinase: CRH09_28290.

Thiamine salvage pathway, HMP/HET => TMP (module M00899, partly present):
1. 5-(2-Hydroxyethyl)-4-methylthiazole => 4-Methyl-5-(2-phosphooxyethyl)thiazole. Reaction R04448. No gene is listed for this step.
2. New starting compound: 4-Amino-5-hydroxymethyl-2-methylpyrimidine => 4-Amino-2-methyl-5-(phosphooxymethyl)pyrimidine. ATP + 4-Amino-5-hydroxymethyl-2-methylpyrimidine <=> ADP + 4-Amino-2-methyl-5-(phosphooxymethyl)pyrimidine (R03471, EC 2.7.1.49). Catalysed by hydroxymethylpyrimidine/phosphomethylpyrimidine kinase: thiD.
3. 4-Amino-2-methyl-5-(phosphooxymethyl)pyrimidine => 4-Amino-5-hydroxymethyl-2-methylpyrimidine diphosphate. Reaction R04509 (thiD), as in step 7 of module M00895.
4. 4-Amino-5-hydroxymethyl-2-methylpyrimidine diphosphate + 4-Methyl-5-(2-phosphooxyethyl)thiazole => Thiamin monophosphate. 4-Amino-5-hydroxymethyl-2-methylpyrimidine diphosphate + 4-Methyl-5-(2-phosphooxyethyl)thiazole <=> Diphosphate + Thiamin monophosphate (R03223, EC 2.5.1.3). Catalysed by thiamine-phosphate pyrophosphorylase: CRH09_37740.

Further reactions:
Thiamin monophosphate => Thiamine. Thiamin monophosphate + H2O <=> Thiamine + Orthophosphate (R02135, EC 3.1.3.1, 3.1.3.100). Catalysed by alkaline phosphatase: CRH09_07710; ribosome biogenesis GTPase / thiamine phosphate phosphatase: rsgA (CRH09_00980), rsgA (CRH09_32465).
Thiamin diphosphate => Thiamin monophosphate. Thiamin diphosphate + H2O <=> Thiamin monophosphate + Orthophosphate (R00615, EC 3.6.1.-). Catalysed by ribosome biogenesis GTPase / thiamine phosphate phosphatase: rsgA.
Thiamin diphosphate => Thiamin triphosphate. Thiamin diphosphate + ADP <=> Thiamin triphosphate + AMP (R11319, EC 2.7.4.3). Catalysed by adenylate kinase: CRH09_05400.
Thiamine => 4-Amino-5-hydroxymethyl-2-methylpyrimidine + 5-(2-Hydroxyethyl)-4-methylthiazole. Thiamine + H2O <=> 4-Amino-5-hydroxymethyl-2-methylpyrimidine + 5-(2-Hydroxyethyl)-4-methylthiazole + H+ (R02133, EC 3.5.99.2). Catalysed by thiaminase (transcriptional activator TenA): CRH09_21515.
4-Amino-5-aminomethyl-2-methylpyrimidine => 4-Amino-5-hydroxymethyl-2-methylpyrimidine. 4-Amino-5-aminomethyl-2-methylpyrimidine + H2O <=> 4-Amino-5-hydroxymethyl-2-methylpyrimidine + Ammonia (R09993, EC 3.5.99.2). Catalysed by thiaminase (transcriptional activator TenA): CRH09_21515.
D-Glyceraldehyde 3-phosphate + Pyruvate => 1-Deoxy-D-xylulose 5-phosphate. Pyruvate + D-Glyceraldehyde 3-phosphate <=> 1-Deoxy-D-xylulose 5-phosphate + CO2 (R05636, EC 2.2.1.7). Catalysed by 1-deoxy-D-xylulose-5-phosphate synthase: dxs (CRH09_11300), CRH09_23920, dxs (CRH09_24430), CRH09_26640.
[Enzyme]-cysteine + L-Cysteine => [Enzyme]-S-sulfanylcysteine. [Enzyme]-cysteine + L-Cysteine <=> [Enzyme]-S-sulfanylcysteine + L-Alanine (R07460, EC 2.8.1.7). Catalysed by cysteine desulfurase: CRH09_28695.

Compounds on the reference map, across all species:
NAD+; Pyridoxal phosphate; Pyruvate; Glycine; Thiamin diphosphate; L-Tyrosine; L-Cysteine; D-Glyceraldehyde 3-phosphate; Thiamine; Thiamin monophosphate; 4-Amino-5-hydroxymethyl-2-methylpyrimidine; Thiamine acetic acid; Thiamin triphosphate; Aminoimidazole ribotide; 5-(2-Hydroxyethyl)-4-methylthiazole; 4-Methyl-5-(2-phosphooxyethyl)thiazole; 4-Amino-2-methyl-5-(phosphooxymethyl)pyrimidine; 4-Amino-5-hydroxymethyl-2-methylpyrimidine diphosphate; Thiamine aldehyde; 1-Deoxy-D-xylulose 5-phosphate; Iminoglycine; Sulfur-carrier protein; [Enzyme]-cysteine; [Enzyme]-S-sulfanylcysteine; Adenylyl-[sulfur-carrier protein]; Thiocarboxy-[sulfur-carrier protein]; N-Formyl-4-amino-5-aminomethyl-2-methylpyrimidine; 2-[(2R,5Z)-2-Carboxy-4-methylthiazol-5(2H)-ylidene]ethyl phosphate; 2-(2-Carboxy-4-methylthiazol-5-yl)ethyl phosphate; 4-Amino-5-aminomethyl-2-methylpyrimidine; ADP-5-ethyl-4-methylthiazole-2-carboxylate

Related pathways:
Glycolysis / Gluconeogenesis; Purine metabolism; Glycine, serine and threonine metabolism; Cysteine and methionine metabolism; Phenylalanine, tyrosine and tryptophan biosynthesis; Vitamin B6 metabolism
